Pathway: Pantothenate and CoA biosynthesis - Bacteroides zoogleoformans
KEGG pathway bzg00770
Organism: Bacteroides zoogleoformans (Prokaryotes > Bacteria > Bacteroidota > Bacteroides)
Genes are placed on KEGG's reference pathway by orthology. The organism may not use every step.
Class: Metabolism > Metabolism of cofactors and vitamins

Pantothenate biosynthesis, valine/L-aspartate => pantothenate (module M00119, complete in this genome)
(1) L-Valine <=> 3-Methyl-2-oxobutanoic acid. L-Valine + 2-Oxoglutarate <=> 3-Methyl-2-oxobutanoic acid + L-Glutamate (R01214, EC 2.6.1.42). Catalysed by branched-chain amino acid aminotransferase: C4H11_06335.
(2) 3-Methyl-2-oxobutanoic acid => 2-Dehydropantoate. 5,10-Methylenetetrahydrofolate + 3-Methyl-2-oxobutanoic acid + H2O <=> Tetrahydrofolate + 2-Dehydropantoate (R01226, EC 2.1.2.11). Catalysed by 3-methyl-2-oxobutanoate hydroxymethyltransferase: panB (C4H11_02050).
(3) 2-Dehydropantoate <=> (R)-Pantoate. (R)-Pantoate + NADP+ <=> 2-Dehydropantoate + NADPH + H+ (R02472, EC 1.1.1.169). Catalysed by 2-dehydropantoate 2-reductase: C4H11_08355.
(4) New starting compound: L-Aspartate => beta-Alanine. L-Aspartate <=> beta-Alanine + CO2 (R00489, EC 4.1.1.11). Catalysed by aspartate 1-decarboxylase: C4H11_05665.
(5) (R)-Pantoate + beta-Alanine => Pantothenate. ATP + (R)-Pantoate + beta-Alanine <=> AMP + Diphosphate + Pantothenate (R02473, EC 6.3.2.1). Catalysed by pantoate--beta-alanine ligase: C4H11_05670.

Coenzyme A biosynthesis, pantothenate => CoA (module M00120, complete in this genome)
(1) Pantothenate => D-4'-Phosphopantothenate. ATP + Pantothenate <=> ADP + D-4'-Phosphopantothenate (R03018, EC 2.7.1.33). Catalysed by type III pantothenate kinase: C4H11_11770.
(2) D-4'-Phosphopantothenate => (R)-4'-Phosphopantothenoyl-L-cysteine. CTP + D-4'-Phosphopantothenate + L-Cysteine <=> CMP + Diphosphate + (R)-4'-Phosphopantothenoyl-L-cysteine (R04231, EC 6.3.2.5). Catalysed by phosphopantothenoylcysteine decarboxylase / phosphopantothenate---cysteine ligase: coaBC (C4H11_13335).
(3) (R)-4'-Phosphopantothenoyl-L-cysteine => Pantetheine 4'-phosphate. (R)-4'-Phosphopantothenoyl-L-cysteine <=> Pantetheine 4'-phosphate + CO2 (R03269, EC 4.1.1.36). Catalysed by phosphopantothenoylcysteine decarboxylase / phosphopantothenate---cysteine ligase: coaBC.
(4) Pantetheine 4'-phosphate <=> Dephospho-CoA. ATP + Pantetheine 4'-phosphate <=> Diphosphate + Dephospho-CoA (R03035, EC 2.7.7.3). Catalysed by pantetheine-phosphate adenylyltransferase: C4H11_08090.
(5) Dephospho-CoA => CoA. ATP + Dephospho-CoA <=> ADP + CoA (R00130, EC 2.7.1.24). Catalysed by dephospho-CoA kinase: C4H11_02380.

Further reactions
* CoA + Apo-[acyl-carrier protein] => Acyl-carrier protein + Adenosine 3',5'-bisphosphate. CoA + Apo-[acyl-carrier protein] <=> Adenosine 3',5'-bisphosphate + Acyl-carrier protein (R01625, EC 2.7.8.-). Catalysed by 4'-phosphopantetheinyl transferase: C4H11_13890.
* Pyruvate => (S)-2-Acetolactate. (S)-2-Acetolactate + CO2 <=> 2 Pyruvate (R00226, EC 2.2.1.6). Catalysed by acetolactate synthase I/II/III large subunit: ilvB (C4H11_04210); acetolactate synthase I/III small subunit: ilvN (C4H11_04205).
* (S)-2-Acetolactate => (R)-2,3-Dihydroxy-3-methylbutanoate. (R)-2,3-Dihydroxy-3-methylbutanoate + NADP+ <=> (S)-2-Acetolactate + NADPH + H+ (R04439, EC 1.1.1.86). Catalysed by ketol-acid reductoisomerase: ilvC (C4H11_04195).
* (R)-2,3-Dihydroxy-3-methylbutanoate => 3-Methyl-2-oxobutanoic acid. (R)-2,3-Dihydroxy-3-methylbutanoate <=> 3-Methyl-2-oxobutanoic acid + H2O (R04441, EC 4.2.1.9). Catalysed by dihydroxy-acid dehydratase: C4H11_04215.
* Pantetheine => Pantetheine 4'-phosphate. ATP + Pantetheine <=> ADP + Pantetheine 4'-phosphate (R02971, EC 2.7.1.33). Catalysed by type III pantothenate kinase: C4H11_11770.
* N-((R)-Pantothenoyl)-L-cysteine => (R)-4'-Phosphopantothenoyl-L-cysteine. ATP + N-((R)-Pantothenoyl)-L-cysteine <=> ADP + (R)-4'-Phosphopantothenoyl-L-cysteine (R04391, EC 2.7.1.33). Catalysed by type III pantothenate kinase: C4H11_11770.

Modules complete in this genome
* Valine/isoleucine biosynthesis, pyruvate => valine / 2-oxobutanoate => isoleucine (M00019)
* Pantothenate biosynthesis, valine/L-aspartate => pantothenate (M00119)
* Coenzyme A biosynthesis, pantothenate => CoA (M00120)
